# RNA processing > organelle machinery > post-transcriptional gene expression regulation > plastidial transcript stability factor (HCF152)

Organism: Setaria italica
Source: MapMan bin assignment (PLAZA 5.0)

Genes assigned to this bin (1):
- Seita.5G281100

Identifier: 16.11.5.4
Parent bin: RNA processing > organelle machinery > post-transcriptional gene expression regulation
